One subsystem of EMBL GEMs Salinivibrio costicola subsp costicola ATCC 33508 LMG 11651, a genome-scale metabolic model of Salinivibrio costicola subsp costicola ATCC 33508 LMG 11651: 36 reactions and 15 genes.
The model file names no subsystems; reactions are grouped by the subsystem or pathway that their identifiers have in BiGG, VMH, KEGG or MetaCyc, so a group may be only a fragment of its pathway.

- 2 Aerobactin + Reduced riboflavin => 2 Aerobactin minus Fe3 + 2 Fe2+ + 2 H+ + Riboflavin in the cytosol. Aerobactin reductase, no gene assigned.
- Aerobactin minus Fe3 [cytosol] + H+ [periplasm] => H+ [cytosol] + Aerobactin minus Fe3 [periplasm]. Aerobactin secretion (to periplasm), no gene assigned.
- Fe2+ [cytosol] + H+ [periplasm] => H+ [cytosol] + Fe2+ [periplasm]. Iron (Fe+2) transport out via proton antiport (periplasm), encoded by WP_025744228.1.
- ATP [cytosol] + H2O [cytosol] + Fe2+ [periplasm] => ADP [cytosol] + Fe2+ [cytosol] + H+ [cytosol] + Phosphate [cytosol]. Iron (II) transport via ABC system (periplasm), encoded by WP_021023137.1.
- 4 Fe2+ + 4 H+ + O2 => 4 Fe3+ + 2 H2O in the periplasm. Ferroxidase (EC 1.16.3.1), encoded by WP_033379192.1.
- Calcium [cytosol] + Sodium [periplasm] <=> Sodium [cytosol] + Calcium [periplasm]. Calcium / sodium antiporter (1:1), encoded by WP_021023415.1.
- H+ [cytosol] + 2 Chloride [periplasm] => 2 Chloride [cytosol] + H+ [periplasm]. Chloride transport out via proton antiport (2:1) (periplasm), no gene assigned.
- Co2+ [cytosol] + H+ [periplasm] => H+ [cytosol] + Co2+ [periplasm]. Cobalt (Co+2) transport out via proton antiport (periplasm), encoded by WP_025744228.1.
- 4 Cu+ + 4 H+ + O2 => 4 Cu2+ + 2 H2O in the periplasm. Cuprous Oxidase (Cu+1) (EC 1.16.3), encoded by WP_033379192.1.
- Cu2+ [periplasm] => Cu2+ [cytosol]. Copper transport in via permease (no H+), no gene assigned.
- ATP [cytosol] + H2O [cytosol] + Fe-enterobactin [periplasm] => ADP [cytosol] + Fe-enterobactin [cytosol] + H+ [cytosol] + Phosphate [cytosol]. Fe-enterobactin transport via ABC system (periplasm) (EC 3.6.3.34), no gene assigned.
- 2 Fe-enterobactin + Reduced riboflavin => 2 Enterochelin + 2 Fe2+ + 2 H+ + Riboflavin in the cytosol. Fe-enterobactin reduction (Fe(III)-unloading), no gene assigned.
- Enterochelin [periplasm] + H+ [periplasm] => H+ [cytosol] + Enterochelin [extracellular space]. Enterochelin transport (secretion periplasm), encoded by WP_021023395.1.
- 2 H+ [cytosol] + Magnesium [periplasm] <=> Magnesium [cytosol] + 2 H+ [periplasm]. Magnesium (Mg+2) transport in/out via proton antiport (periplasm), no gene assigned.
- Mn2+ [cytosol] + H+ [periplasm] => H+ [cytosol] + Mn2+ [periplasm]. Manganese (Mn+2) transport out via proton antiport (periplasm), encoded by WP_025744228.1.
- ATP [cytosol] + H2O [cytosol] + Molybdate [periplasm] => ADP [cytosol] + H+ [cytosol] + Molybdate [cytosol] + Phosphate [cytosol]. Molybdate transport via ABC system (periplasm) (EC 3.6.3.29), encoded by (WP_021023590.1 and WP_021023591.1 and WP_021023592.1) or (WP_021023589.1 and WP_021023590.1 and WP_021023591.1 and WP_021023592.1).
- Nitrous oxide [periplasm] <=> Nitrous oxide [cytosol]. Nitrious oxide transport (diffusion), spontaneous (no gene).
- Sodium [cytosol] + 2 H+ [periplasm] => 2 H+ [cytosol] + Sodium [periplasm]. Sodium proton antiporter (H:NA is 2) (periplasm), encoded by WP_021023308.1.
- Sodium [cytosol] + H+ [periplasm] => H+ [cytosol] + Sodium [periplasm]. Sodium transport out via proton antiport (cytoplasm to periplasm), encoded by WP_021022190.1 or WP_021022713.1.
- Ammonium [periplasm] <=> Ammonium [cytosol]. Ammonia reversible transport (periplasm), spontaneous (no gene).
- Nickel [cytosol] + H+ [periplasm] => H+ [cytosol] + Nickel [periplasm]. Nickle (Ni+2) transport out via proton antiport (periplasm), encoded by WP_025744228.1.
- Nitric oxide [periplasm] <=> Nitric oxide [cytosol]. NO transport (diffusion), spontaneous (no gene).
- O2 [periplasm] <=> O2 [cytosol]. O2 transport via diffusion (periplasm), spontaneous (no gene).
- ATP [cytosol] + H2O [cytosol] + Salmochelin-S4-Fe-III [periplasm] => ADP [cytosol] + H+ [cytosol] + Phosphate [cytosol] + Salmochelin-S4-Fe-III [cytosol]. Salmochelin S4 Fe III transport via ABC system periplasm, no gene assigned.
- Reduced riboflavin + 2 Salmochelin-S4-Fe-III => 2 Fe2+ + 2 H+ + Riboflavin + 2 Salmochelin-S4 in the cytosol. Salmochelin S4 Fe III reduction Fe III unloading, no gene assigned.
- H+ [periplasm] + Salmochelin-S4 [periplasm] => H+ [cytosol] + Salmochelin-S4 [extracellular space]. Salmochelin S4 transport secretion periplasm, no gene assigned.
- ATP [cytosol] + H2O [cytosol] + Sulfate [periplasm] => ADP [cytosol] + H+ [cytosol] + Phosphate [cytosol] + Sulfate [cytosol]. Sulfate transport via ABC system (periplasm) (EC 3.6.3.25), encoded by (WP_021023590.1 and WP_021023591.1 and WP_021023592.1) or (WP_021023589.1 and WP_021023590.1 and WP_021023591.1 and WP_021023592.1).
- ATP [cytosol] + H2O [cytosol] + Thiosulfate [periplasm] => ADP [cytosol] + H+ [cytosol] + Phosphate [cytosol] + Thiosulfate [cytosol]. Thiosulfate transport via ABC system (periplasm) (EC 3.6.3.25), encoded by (WP_021023590.1 and WP_021023591.1 and WP_021023592.1) or (WP_021023589.1 and WP_021023590.1 and WP_021023591.1 and WP_021023592.1).
- Cadmium [cytosol] + H+ [periplasm] => H+ [cytosol] + Cadmium [periplasm]. Cadmium (Cd+2) transport out via proton antiport (periplasm), encoded by WP_025744228.1.
- Cadmium [periplasm] => Cadmium [cytosol]. Cadmium (+2) transport in via permease (no H+), no gene assigned.
- H+ [periplasm] + Potassium [periplasm] => H+ [cytosol] + Potassium [cytosol]. Potassium transport in via proton symport (periplasm), encoded by WP_021022728.1 or (WP_021022728.1 and WP_025744922.1).
- Potassium [cytosol] + H+ [periplasm] => H+ [cytosol] + Potassium [periplasm]. Potassium transport out via proton antiport (periplasm), encoded by WP_021022190.1.
- H+ [periplasm] + Nitrite [periplasm] <=> H+ [cytosol] + Nitrite [cytosol]. Nitrite transport in via proton symport, reversible (periplasm), encoded by WP_021022850.1.
- Nitrite [cytosol] + Nitrate [periplasm] => Nitrate [cytosol] + Nitrite [periplasm]. Nitrate transport in via nitrite antiport (periplasm), encoded by WP_021022850.1.
- Zinc [cytosol] + H+ [periplasm] => H+ [cytosol] + Zinc [periplasm]. Zinc (Zn+2) transport out via proton antiport (periplasm), encoded by WP_025744228.1.
- Zinc [periplasm] => Zinc [cytosol]. Zinc transport in via permease (no H+), no gene assigned.

Genes: WP_021023415.1, WP_025744228.1, WP_033379192.1, WP_021023137.1, WP_021023395.1, WP_021022728.1, WP_025744922.1, WP_021022190.1, WP_021023590.1, WP_021023591.1, WP_021023592.1, WP_021023589.1, WP_021023308.1, WP_021022713.1, WP_021022850.1

Subsystem: Inorganic Ion Transport and Metabolism